# Coenzyme metabolism > tetrahydrofolate metabolism > tetrahydrofolate (THF) interconversions > 5,10-methenyl-THF synthetase

Organism: Davidia involucrata
Source: MapMan bin assignment (PLAZA 5.0)

Genes assigned to this bin (1):
- Dinv41054

Identifier: 7.5.7.3
Parent bin: Coenzyme metabolism > tetrahydrofolate metabolism > tetrahydrofolate (THF) interconversions
